MapMan bin: Chromatin organisation > chromatin structure > structure modulation > regulatory factor (DEK)
Species: Solanum tuberosum
Database: MapMan bin assignment (PLAZA 5.0)
Identifier: 12.1.4.1
Parent bin: Chromatin organisation > chromatin structure > structure modulation

Genes assigned to this bin (4):
LOC102584719 LOC102597735 PGSC0003DMG401014410 PGSC0003DMG401026940
